Regulon: evm_27.TU.AmTr_v1.0_scaffold00001.409 targets (part 6 of 15)
Species: Amborella trichopoda
Database: PlantRegMap
Method: promoter scan with the factor's binding motif, no further support

Genes with the motif in their promoter, continued:
evm_27.TU.AmTr_v1.0_scaffold00026.122, evm_27.TU.AmTr_v1.0_scaffold00026.125, evm_27.TU.AmTr_v1.0_scaffold00026.126, evm_27.TU.AmTr_v1.0_scaffold00026.127, evm_27.TU.AmTr_v1.0_scaffold00026.129, evm_27.TU.AmTr_v1.0_scaffold00026.133, evm_27.TU.AmTr_v1.0_scaffold00026.135, evm_27.TU.AmTr_v1.0_scaffold00026.136, evm_27.TU.AmTr_v1.0_scaffold00026.137, evm_27.TU.AmTr_v1.0_scaffold00026.138, evm_27.TU.AmTr_v1.0_scaffold00026.15, evm_27.TU.AmTr_v1.0_scaffold00026.18, evm_27.TU.AmTr_v1.0_scaffold00026.21, evm_27.TU.AmTr_v1.0_scaffold00026.22, evm_27.TU.AmTr_v1.0_scaffold00026.23, evm_27.TU.AmTr_v1.0_scaffold00026.25, evm_27.TU.AmTr_v1.0_scaffold00026.26, evm_27.TU.AmTr_v1.0_scaffold00026.27, evm_27.TU.AmTr_v1.0_scaffold00026.29, evm_27.TU.AmTr_v1.0_scaffold00026.3, evm_27.TU.AmTr_v1.0_scaffold00026.33, evm_27.TU.AmTr_v1.0_scaffold00026.37, evm_27.TU.AmTr_v1.0_scaffold00026.39, evm_27.TU.AmTr_v1.0_scaffold00026.40, evm_27.TU.AmTr_v1.0_scaffold00026.43,
evm_27.TU.AmTr_v1.0_scaffold00026.45, evm_27.TU.AmTr_v1.0_scaffold00026.48, evm_27.TU.AmTr_v1.0_scaffold00026.49, evm_27.TU.AmTr_v1.0_scaffold00026.5, evm_27.TU.AmTr_v1.0_scaffold00026.52, evm_27.TU.AmTr_v1.0_scaffold00026.54, evm_27.TU.AmTr_v1.0_scaffold00026.57, evm_27.TU.AmTr_v1.0_scaffold00026.65, evm_27.TU.AmTr_v1.0_scaffold00026.67, evm_27.TU.AmTr_v1.0_scaffold00026.7, evm_27.TU.AmTr_v1.0_scaffold00026.70, evm_27.TU.AmTr_v1.0_scaffold00026.72, evm_27.TU.AmTr_v1.0_scaffold00026.74, evm_27.TU.AmTr_v1.0_scaffold00026.75, evm_27.TU.AmTr_v1.0_scaffold00026.77, evm_27.TU.AmTr_v1.0_scaffold00026.80, evm_27.TU.AmTr_v1.0_scaffold00026.81, evm_27.TU.AmTr_v1.0_scaffold00026.86, evm_27.TU.AmTr_v1.0_scaffold00026.89, evm_27.TU.AmTr_v1.0_scaffold00026.9, evm_27.TU.AmTr_v1.0_scaffold00026.95, evm_27.TU.AmTr_v1.0_scaffold00026.98, evm_27.TU.AmTr_v1.0_scaffold00027.1, evm_27.TU.AmTr_v1.0_scaffold00027.103, evm_27.TU.AmTr_v1.0_scaffold00027.108,
evm_27.TU.AmTr_v1.0_scaffold00027.109, evm_27.TU.AmTr_v1.0_scaffold00027.110, evm_27.TU.AmTr_v1.0_scaffold00027.112, evm_27.TU.AmTr_v1.0_scaffold00027.120, evm_27.TU.AmTr_v1.0_scaffold00027.123, evm_27.TU.AmTr_v1.0_scaffold00027.130, evm_27.TU.AmTr_v1.0_scaffold00027.134, evm_27.TU.AmTr_v1.0_scaffold00027.138, evm_27.TU.AmTr_v1.0_scaffold00027.139, evm_27.TU.AmTr_v1.0_scaffold00027.140, evm_27.TU.AmTr_v1.0_scaffold00027.142, evm_27.TU.AmTr_v1.0_scaffold00027.147, evm_27.TU.AmTr_v1.0_scaffold00027.148, evm_27.TU.AmTr_v1.0_scaffold00027.15, evm_27.TU.AmTr_v1.0_scaffold00027.152, evm_27.TU.AmTr_v1.0_scaffold00027.155, evm_27.TU.AmTr_v1.0_scaffold00027.157, evm_27.TU.AmTr_v1.0_scaffold00027.160, evm_27.TU.AmTr_v1.0_scaffold00027.19, evm_27.TU.AmTr_v1.0_scaffold00027.2, evm_27.TU.AmTr_v1.0_scaffold00027.25, evm_27.TU.AmTr_v1.0_scaffold00027.27, evm_27.TU.AmTr_v1.0_scaffold00027.30, evm_27.TU.AmTr_v1.0_scaffold00027.33, evm_27.TU.AmTr_v1.0_scaffold00027.37,
evm_27.TU.AmTr_v1.0_scaffold00027.38, evm_27.TU.AmTr_v1.0_scaffold00027.4, evm_27.TU.AmTr_v1.0_scaffold00027.42, evm_27.TU.AmTr_v1.0_scaffold00027.43, evm_27.TU.AmTr_v1.0_scaffold00027.46, evm_27.TU.AmTr_v1.0_scaffold00027.47, evm_27.TU.AmTr_v1.0_scaffold00027.5, evm_27.TU.AmTr_v1.0_scaffold00027.53, evm_27.TU.AmTr_v1.0_scaffold00027.58, evm_27.TU.AmTr_v1.0_scaffold00027.59, evm_27.TU.AmTr_v1.0_scaffold00027.6, evm_27.TU.AmTr_v1.0_scaffold00027.65, evm_27.TU.AmTr_v1.0_scaffold00027.66, evm_27.TU.AmTr_v1.0_scaffold00027.69, evm_27.TU.AmTr_v1.0_scaffold00027.7, evm_27.TU.AmTr_v1.0_scaffold00027.71, evm_27.TU.AmTr_v1.0_scaffold00027.72, evm_27.TU.AmTr_v1.0_scaffold00027.73, evm_27.TU.AmTr_v1.0_scaffold00027.78, evm_27.TU.AmTr_v1.0_scaffold00027.82, evm_27.TU.AmTr_v1.0_scaffold00027.84, evm_27.TU.AmTr_v1.0_scaffold00027.86, evm_27.TU.AmTr_v1.0_scaffold00027.9, evm_27.TU.AmTr_v1.0_scaffold00027.92, evm_27.TU.AmTr_v1.0_scaffold00027.98,
evm_27.TU.AmTr_v1.0_scaffold00028.1, evm_27.TU.AmTr_v1.0_scaffold00028.10, evm_27.TU.AmTr_v1.0_scaffold00028.100, evm_27.TU.AmTr_v1.0_scaffold00028.102, evm_27.TU.AmTr_v1.0_scaffold00028.104, evm_27.TU.AmTr_v1.0_scaffold00028.105, evm_27.TU.AmTr_v1.0_scaffold00028.106, evm_27.TU.AmTr_v1.0_scaffold00028.109, evm_27.TU.AmTr_v1.0_scaffold00028.110, evm_27.TU.AmTr_v1.0_scaffold00028.111, evm_27.TU.AmTr_v1.0_scaffold00028.112, evm_27.TU.AmTr_v1.0_scaffold00028.114, evm_27.TU.AmTr_v1.0_scaffold00028.12, evm_27.TU.AmTr_v1.0_scaffold00028.123, evm_27.TU.AmTr_v1.0_scaffold00028.125, evm_27.TU.AmTr_v1.0_scaffold00028.13, evm_27.TU.AmTr_v1.0_scaffold00028.132, evm_27.TU.AmTr_v1.0_scaffold00028.135, evm_27.TU.AmTr_v1.0_scaffold00028.138, evm_27.TU.AmTr_v1.0_scaffold00028.14, evm_27.TU.AmTr_v1.0_scaffold00028.142, evm_27.TU.AmTr_v1.0_scaffold00028.143, evm_27.TU.AmTr_v1.0_scaffold00028.17, evm_27.TU.AmTr_v1.0_scaffold00028.2, evm_27.TU.AmTr_v1.0_scaffold00028.22,
evm_27.TU.AmTr_v1.0_scaffold00028.23, evm_27.TU.AmTr_v1.0_scaffold00028.24, evm_27.TU.AmTr_v1.0_scaffold00028.27, evm_27.TU.AmTr_v1.0_scaffold00028.29, evm_27.TU.AmTr_v1.0_scaffold00028.3, evm_27.TU.AmTr_v1.0_scaffold00028.33, evm_27.TU.AmTr_v1.0_scaffold00028.4, evm_27.TU.AmTr_v1.0_scaffold00028.45, evm_27.TU.AmTr_v1.0_scaffold00028.46, evm_27.TU.AmTr_v1.0_scaffold00028.53, evm_27.TU.AmTr_v1.0_scaffold00028.54, evm_27.TU.AmTr_v1.0_scaffold00028.56, evm_27.TU.AmTr_v1.0_scaffold00028.57, evm_27.TU.AmTr_v1.0_scaffold00028.6, evm_27.TU.AmTr_v1.0_scaffold00028.60, evm_27.TU.AmTr_v1.0_scaffold00028.61, evm_27.TU.AmTr_v1.0_scaffold00028.63, evm_27.TU.AmTr_v1.0_scaffold00028.66, evm_27.TU.AmTr_v1.0_scaffold00028.67, evm_27.TU.AmTr_v1.0_scaffold00028.68, evm_27.TU.AmTr_v1.0_scaffold00028.73, evm_27.TU.AmTr_v1.0_scaffold00028.74, evm_27.TU.AmTr_v1.0_scaffold00028.79, evm_27.TU.AmTr_v1.0_scaffold00028.82, evm_27.TU.AmTr_v1.0_scaffold00028.85,
evm_27.TU.AmTr_v1.0_scaffold00028.87, evm_27.TU.AmTr_v1.0_scaffold00028.89, evm_27.TU.AmTr_v1.0_scaffold00028.90, evm_27.TU.AmTr_v1.0_scaffold00028.91, evm_27.TU.AmTr_v1.0_scaffold00028.92, evm_27.TU.AmTr_v1.0_scaffold00028.93, evm_27.TU.AmTr_v1.0_scaffold00028.95, evm_27.TU.AmTr_v1.0_scaffold00028.96, evm_27.TU.AmTr_v1.0_scaffold00028.98, evm_27.TU.AmTr_v1.0_scaffold00029.100, evm_27.TU.AmTr_v1.0_scaffold00029.102, evm_27.TU.AmTr_v1.0_scaffold00029.107, evm_27.TU.AmTr_v1.0_scaffold00029.114, evm_27.TU.AmTr_v1.0_scaffold00029.115, evm_27.TU.AmTr_v1.0_scaffold00029.116, evm_27.TU.AmTr_v1.0_scaffold00029.118, evm_27.TU.AmTr_v1.0_scaffold00029.119, evm_27.TU.AmTr_v1.0_scaffold00029.12, evm_27.TU.AmTr_v1.0_scaffold00029.121, evm_27.TU.AmTr_v1.0_scaffold00029.122, evm_27.TU.AmTr_v1.0_scaffold00029.124, evm_27.TU.AmTr_v1.0_scaffold00029.128, evm_27.TU.AmTr_v1.0_scaffold00029.130, evm_27.TU.AmTr_v1.0_scaffold00029.131, evm_27.TU.AmTr_v1.0_scaffold00029.133,
evm_27.TU.AmTr_v1.0_scaffold00029.135, evm_27.TU.AmTr_v1.0_scaffold00029.136, evm_27.TU.AmTr_v1.0_scaffold00029.137, evm_27.TU.AmTr_v1.0_scaffold00029.140, evm_27.TU.AmTr_v1.0_scaffold00029.146, evm_27.TU.AmTr_v1.0_scaffold00029.147, evm_27.TU.AmTr_v1.0_scaffold00029.148, evm_27.TU.AmTr_v1.0_scaffold00029.149, evm_27.TU.AmTr_v1.0_scaffold00029.152, evm_27.TU.AmTr_v1.0_scaffold00029.153, evm_27.TU.AmTr_v1.0_scaffold00029.154, evm_27.TU.AmTr_v1.0_scaffold00029.155, evm_27.TU.AmTr_v1.0_scaffold00029.156, evm_27.TU.AmTr_v1.0_scaffold00029.157, evm_27.TU.AmTr_v1.0_scaffold00029.158, evm_27.TU.AmTr_v1.0_scaffold00029.16, evm_27.TU.AmTr_v1.0_scaffold00029.163, evm_27.TU.AmTr_v1.0_scaffold00029.166, evm_27.TU.AmTr_v1.0_scaffold00029.167, evm_27.TU.AmTr_v1.0_scaffold00029.168, evm_27.TU.AmTr_v1.0_scaffold00029.169, evm_27.TU.AmTr_v1.0_scaffold00029.17, evm_27.TU.AmTr_v1.0_scaffold00029.171, evm_27.TU.AmTr_v1.0_scaffold00029.174, evm_27.TU.AmTr_v1.0_scaffold00029.176,
evm_27.TU.AmTr_v1.0_scaffold00029.177, evm_27.TU.AmTr_v1.0_scaffold00029.178, evm_27.TU.AmTr_v1.0_scaffold00029.179, evm_27.TU.AmTr_v1.0_scaffold00029.18, evm_27.TU.AmTr_v1.0_scaffold00029.180, evm_27.TU.AmTr_v1.0_scaffold00029.181, evm_27.TU.AmTr_v1.0_scaffold00029.182, evm_27.TU.AmTr_v1.0_scaffold00029.183, evm_27.TU.AmTr_v1.0_scaffold00029.185, evm_27.TU.AmTr_v1.0_scaffold00029.186, evm_27.TU.AmTr_v1.0_scaffold00029.188, evm_27.TU.AmTr_v1.0_scaffold00029.190, evm_27.TU.AmTr_v1.0_scaffold00029.191, evm_27.TU.AmTr_v1.0_scaffold00029.196, evm_27.TU.AmTr_v1.0_scaffold00029.197, evm_27.TU.AmTr_v1.0_scaffold00029.198, evm_27.TU.AmTr_v1.0_scaffold00029.199, evm_27.TU.AmTr_v1.0_scaffold00029.20, evm_27.TU.AmTr_v1.0_scaffold00029.200, evm_27.TU.AmTr_v1.0_scaffold00029.203, evm_27.TU.AmTr_v1.0_scaffold00029.204, evm_27.TU.AmTr_v1.0_scaffold00029.206, evm_27.TU.AmTr_v1.0_scaffold00029.209, evm_27.TU.AmTr_v1.0_scaffold00029.21, evm_27.TU.AmTr_v1.0_scaffold00029.210,
evm_27.TU.AmTr_v1.0_scaffold00029.211, evm_27.TU.AmTr_v1.0_scaffold00029.216, evm_27.TU.AmTr_v1.0_scaffold00029.219, evm_27.TU.AmTr_v1.0_scaffold00029.22, evm_27.TU.AmTr_v1.0_scaffold00029.220, evm_27.TU.AmTr_v1.0_scaffold00029.221, evm_27.TU.AmTr_v1.0_scaffold00029.223, evm_27.TU.AmTr_v1.0_scaffold00029.225, evm_27.TU.AmTr_v1.0_scaffold00029.226, evm_27.TU.AmTr_v1.0_scaffold00029.228, evm_27.TU.AmTr_v1.0_scaffold00029.230, evm_27.TU.AmTr_v1.0_scaffold00029.231, evm_27.TU.AmTr_v1.0_scaffold00029.233, evm_27.TU.AmTr_v1.0_scaffold00029.234, evm_27.TU.AmTr_v1.0_scaffold00029.235, evm_27.TU.AmTr_v1.0_scaffold00029.239, evm_27.TU.AmTr_v1.0_scaffold00029.240, evm_27.TU.AmTr_v1.0_scaffold00029.243, evm_27.TU.AmTr_v1.0_scaffold00029.244, evm_27.TU.AmTr_v1.0_scaffold00029.245, evm_27.TU.AmTr_v1.0_scaffold00029.246, evm_27.TU.AmTr_v1.0_scaffold00029.247, evm_27.TU.AmTr_v1.0_scaffold00029.248, evm_27.TU.AmTr_v1.0_scaffold00029.249, evm_27.TU.AmTr_v1.0_scaffold00029.25,
evm_27.TU.AmTr_v1.0_scaffold00029.250, evm_27.TU.AmTr_v1.0_scaffold00029.252, evm_27.TU.AmTr_v1.0_scaffold00029.253, evm_27.TU.AmTr_v1.0_scaffold00029.255, evm_27.TU.AmTr_v1.0_scaffold00029.256, evm_27.TU.AmTr_v1.0_scaffold00029.257, evm_27.TU.AmTr_v1.0_scaffold00029.258, evm_27.TU.AmTr_v1.0_scaffold00029.259, evm_27.TU.AmTr_v1.0_scaffold00029.26, evm_27.TU.AmTr_v1.0_scaffold00029.265, evm_27.TU.AmTr_v1.0_scaffold00029.272, evm_27.TU.AmTr_v1.0_scaffold00029.273, evm_27.TU.AmTr_v1.0_scaffold00029.275, evm_27.TU.AmTr_v1.0_scaffold00029.279, evm_27.TU.AmTr_v1.0_scaffold00029.281, evm_27.TU.AmTr_v1.0_scaffold00029.284, evm_27.TU.AmTr_v1.0_scaffold00029.285, evm_27.TU.AmTr_v1.0_scaffold00029.287, evm_27.TU.AmTr_v1.0_scaffold00029.290, evm_27.TU.AmTr_v1.0_scaffold00029.291, evm_27.TU.AmTr_v1.0_scaffold00029.292, evm_27.TU.AmTr_v1.0_scaffold00029.295, evm_27.TU.AmTr_v1.0_scaffold00029.296, evm_27.TU.AmTr_v1.0_scaffold00029.3, evm_27.TU.AmTr_v1.0_scaffold00029.30,
evm_27.TU.AmTr_v1.0_scaffold00029.301, evm_27.TU.AmTr_v1.0_scaffold00029.302, evm_27.TU.AmTr_v1.0_scaffold00029.304, evm_27.TU.AmTr_v1.0_scaffold00029.306, evm_27.TU.AmTr_v1.0_scaffold00029.309, evm_27.TU.AmTr_v1.0_scaffold00029.311, evm_27.TU.AmTr_v1.0_scaffold00029.313, evm_27.TU.AmTr_v1.0_scaffold00029.314, evm_27.TU.AmTr_v1.0_scaffold00029.315, evm_27.TU.AmTr_v1.0_scaffold00029.317, evm_27.TU.AmTr_v1.0_scaffold00029.318, evm_27.TU.AmTr_v1.0_scaffold00029.32, evm_27.TU.AmTr_v1.0_scaffold00029.320, evm_27.TU.AmTr_v1.0_scaffold00029.322, evm_27.TU.AmTr_v1.0_scaffold00029.323, evm_27.TU.AmTr_v1.0_scaffold00029.324, evm_27.TU.AmTr_v1.0_scaffold00029.326, evm_27.TU.AmTr_v1.0_scaffold00029.331, evm_27.TU.AmTr_v1.0_scaffold00029.337, evm_27.TU.AmTr_v1.0_scaffold00029.338, evm_27.TU.AmTr_v1.0_scaffold00029.339, evm_27.TU.AmTr_v1.0_scaffold00029.340, evm_27.TU.AmTr_v1.0_scaffold00029.342, evm_27.TU.AmTr_v1.0_scaffold00029.343, evm_27.TU.AmTr_v1.0_scaffold00029.346,
evm_27.TU.AmTr_v1.0_scaffold00029.350, evm_27.TU.AmTr_v1.0_scaffold00029.351, evm_27.TU.AmTr_v1.0_scaffold00029.353, evm_27.TU.AmTr_v1.0_scaffold00029.355, evm_27.TU.AmTr_v1.0_scaffold00029.361, evm_27.TU.AmTr_v1.0_scaffold00029.363, evm_27.TU.AmTr_v1.0_scaffold00029.365, evm_27.TU.AmTr_v1.0_scaffold00029.367, evm_27.TU.AmTr_v1.0_scaffold00029.368, evm_27.TU.AmTr_v1.0_scaffold00029.369, evm_27.TU.AmTr_v1.0_scaffold00029.370, evm_27.TU.AmTr_v1.0_scaffold00029.371, evm_27.TU.AmTr_v1.0_scaffold00029.372, evm_27.TU.AmTr_v1.0_scaffold00029.374, evm_27.TU.AmTr_v1.0_scaffold00029.375, evm_27.TU.AmTr_v1.0_scaffold00029.377, evm_27.TU.AmTr_v1.0_scaffold00029.378, evm_27.TU.AmTr_v1.0_scaffold00029.380, evm_27.TU.AmTr_v1.0_scaffold00029.381, evm_27.TU.AmTr_v1.0_scaffold00029.383, evm_27.TU.AmTr_v1.0_scaffold00029.385, evm_27.TU.AmTr_v1.0_scaffold00029.387, evm_27.TU.AmTr_v1.0_scaffold00029.39, evm_27.TU.AmTr_v1.0_scaffold00029.390, evm_27.TU.AmTr_v1.0_scaffold00029.394,
evm_27.TU.AmTr_v1.0_scaffold00029.396, evm_27.TU.AmTr_v1.0_scaffold00029.397, evm_27.TU.AmTr_v1.0_scaffold00029.40, evm_27.TU.AmTr_v1.0_scaffold00029.401, evm_27.TU.AmTr_v1.0_scaffold00029.402, evm_27.TU.AmTr_v1.0_scaffold00029.403, evm_27.TU.AmTr_v1.0_scaffold00029.405, evm_27.TU.AmTr_v1.0_scaffold00029.408, evm_27.TU.AmTr_v1.0_scaffold00029.41, evm_27.TU.AmTr_v1.0_scaffold00029.412, evm_27.TU.AmTr_v1.0_scaffold00029.413, evm_27.TU.AmTr_v1.0_scaffold00029.414, evm_27.TU.AmTr_v1.0_scaffold00029.416, evm_27.TU.AmTr_v1.0_scaffold00029.418, evm_27.TU.AmTr_v1.0_scaffold00029.419, evm_27.TU.AmTr_v1.0_scaffold00029.42, evm_27.TU.AmTr_v1.0_scaffold00029.420, evm_27.TU.AmTr_v1.0_scaffold00029.422, evm_27.TU.AmTr_v1.0_scaffold00029.426, evm_27.TU.AmTr_v1.0_scaffold00029.427, evm_27.TU.AmTr_v1.0_scaffold00029.428, evm_27.TU.AmTr_v1.0_scaffold00029.429, evm_27.TU.AmTr_v1.0_scaffold00029.43, evm_27.TU.AmTr_v1.0_scaffold00029.430, evm_27.TU.AmTr_v1.0_scaffold00029.431,
evm_27.TU.AmTr_v1.0_scaffold00029.433, evm_27.TU.AmTr_v1.0_scaffold00029.434, evm_27.TU.AmTr_v1.0_scaffold00029.437, evm_27.TU.AmTr_v1.0_scaffold00029.438, evm_27.TU.AmTr_v1.0_scaffold00029.439, evm_27.TU.AmTr_v1.0_scaffold00029.441, evm_27.TU.AmTr_v1.0_scaffold00029.443, evm_27.TU.AmTr_v1.0_scaffold00029.444, evm_27.TU.AmTr_v1.0_scaffold00029.447, evm_27.TU.AmTr_v1.0_scaffold00029.448, evm_27.TU.AmTr_v1.0_scaffold00029.451, evm_27.TU.AmTr_v1.0_scaffold00029.46, evm_27.TU.AmTr_v1.0_scaffold00029.50, evm_27.TU.AmTr_v1.0_scaffold00029.51, evm_27.TU.AmTr_v1.0_scaffold00029.55, evm_27.TU.AmTr_v1.0_scaffold00029.56, evm_27.TU.AmTr_v1.0_scaffold00029.57, evm_27.TU.AmTr_v1.0_scaffold00029.59, evm_27.TU.AmTr_v1.0_scaffold00029.6, evm_27.TU.AmTr_v1.0_scaffold00029.60, evm_27.TU.AmTr_v1.0_scaffold00029.61, evm_27.TU.AmTr_v1.0_scaffold00029.63, evm_27.TU.AmTr_v1.0_scaffold00029.65, evm_27.TU.AmTr_v1.0_scaffold00029.66, evm_27.TU.AmTr_v1.0_scaffold00029.69,
evm_27.TU.AmTr_v1.0_scaffold00029.72, evm_27.TU.AmTr_v1.0_scaffold00029.73, evm_27.TU.AmTr_v1.0_scaffold00029.76, evm_27.TU.AmTr_v1.0_scaffold00029.78, evm_27.TU.AmTr_v1.0_scaffold00029.82, evm_27.TU.AmTr_v1.0_scaffold00029.83, evm_27.TU.AmTr_v1.0_scaffold00029.85, evm_27.TU.AmTr_v1.0_scaffold00029.86, evm_27.TU.AmTr_v1.0_scaffold00029.87, evm_27.TU.AmTr_v1.0_scaffold00029.88, evm_27.TU.AmTr_v1.0_scaffold00029.9, evm_27.TU.AmTr_v1.0_scaffold00029.91, evm_27.TU.AmTr_v1.0_scaffold00030.1, evm_27.TU.AmTr_v1.0_scaffold00030.104, evm_27.TU.AmTr_v1.0_scaffold00030.106, evm_27.TU.AmTr_v1.0_scaffold00030.107, evm_27.TU.AmTr_v1.0_scaffold00030.108, evm_27.TU.AmTr_v1.0_scaffold00030.109, evm_27.TU.AmTr_v1.0_scaffold00030.11, evm_27.TU.AmTr_v1.0_scaffold00030.110, evm_27.TU.AmTr_v1.0_scaffold00030.111, evm_27.TU.AmTr_v1.0_scaffold00030.118, evm_27.TU.AmTr_v1.0_scaffold00030.120, evm_27.TU.AmTr_v1.0_scaffold00030.123, evm_27.TU.AmTr_v1.0_scaffold00030.125,
evm_27.TU.AmTr_v1.0_scaffold00030.126, evm_27.TU.AmTr_v1.0_scaffold00030.127, evm_27.TU.AmTr_v1.0_scaffold00030.135, evm_27.TU.AmTr_v1.0_scaffold00030.136, evm_27.TU.AmTr_v1.0_scaffold00030.137, evm_27.TU.AmTr_v1.0_scaffold00030.14, evm_27.TU.AmTr_v1.0_scaffold00030.141, evm_27.TU.AmTr_v1.0_scaffold00030.145, evm_27.TU.AmTr_v1.0_scaffold00030.148, evm_27.TU.AmTr_v1.0_scaffold00030.151, evm_27.TU.AmTr_v1.0_scaffold00030.155, evm_27.TU.AmTr_v1.0_scaffold00030.156, evm_27.TU.AmTr_v1.0_scaffold00030.157, evm_27.TU.AmTr_v1.0_scaffold00030.158, evm_27.TU.AmTr_v1.0_scaffold00030.163, evm_27.TU.AmTr_v1.0_scaffold00030.169, evm_27.TU.AmTr_v1.0_scaffold00030.170, evm_27.TU.AmTr_v1.0_scaffold00030.171, evm_27.TU.AmTr_v1.0_scaffold00030.172, evm_27.TU.AmTr_v1.0_scaffold00030.180, evm_27.TU.AmTr_v1.0_scaffold00030.182, evm_27.TU.AmTr_v1.0_scaffold00030.185, evm_27.TU.AmTr_v1.0_scaffold00030.186, evm_27.TU.AmTr_v1.0_scaffold00030.187, evm_27.TU.AmTr_v1.0_scaffold00030.192,
evm_27.TU.AmTr_v1.0_scaffold00030.193, evm_27.TU.AmTr_v1.0_scaffold00030.195, evm_27.TU.AmTr_v1.0_scaffold00030.197, evm_27.TU.AmTr_v1.0_scaffold00030.199, evm_27.TU.AmTr_v1.0_scaffold00030.20, evm_27.TU.AmTr_v1.0_scaffold00030.200, evm_27.TU.AmTr_v1.0_scaffold00030.202, evm_27.TU.AmTr_v1.0_scaffold00030.203, evm_27.TU.AmTr_v1.0_scaffold00030.205, evm_27.TU.AmTr_v1.0_scaffold00030.210, evm_27.TU.AmTr_v1.0_scaffold00030.211, evm_27.TU.AmTr_v1.0_scaffold00030.212, evm_27.TU.AmTr_v1.0_scaffold00030.219, evm_27.TU.AmTr_v1.0_scaffold00030.220, evm_27.TU.AmTr_v1.0_scaffold00030.221, evm_27.TU.AmTr_v1.0_scaffold00030.222, evm_27.TU.AmTr_v1.0_scaffold00030.226, evm_27.TU.AmTr_v1.0_scaffold00030.227, evm_27.TU.AmTr_v1.0_scaffold00030.228, evm_27.TU.AmTr_v1.0_scaffold00030.24, evm_27.TU.AmTr_v1.0_scaffold00030.27, evm_27.TU.AmTr_v1.0_scaffold00030.28, evm_27.TU.AmTr_v1.0_scaffold00030.30, evm_27.TU.AmTr_v1.0_scaffold00030.31, evm_27.TU.AmTr_v1.0_scaffold00030.32,
evm_27.TU.AmTr_v1.0_scaffold00030.34, evm_27.TU.AmTr_v1.0_scaffold00030.35, evm_27.TU.AmTr_v1.0_scaffold00030.44, evm_27.TU.AmTr_v1.0_scaffold00030.49, evm_27.TU.AmTr_v1.0_scaffold00030.50, evm_27.TU.AmTr_v1.0_scaffold00030.56, evm_27.TU.AmTr_v1.0_scaffold00030.57, evm_27.TU.AmTr_v1.0_scaffold00030.58, evm_27.TU.AmTr_v1.0_scaffold00030.6, evm_27.TU.AmTr_v1.0_scaffold00030.60, evm_27.TU.AmTr_v1.0_scaffold00030.65, evm_27.TU.AmTr_v1.0_scaffold00030.66, evm_27.TU.AmTr_v1.0_scaffold00030.69, evm_27.TU.AmTr_v1.0_scaffold00030.71, evm_27.TU.AmTr_v1.0_scaffold00030.72, evm_27.TU.AmTr_v1.0_scaffold00030.73, evm_27.TU.AmTr_v1.0_scaffold00030.74, evm_27.TU.AmTr_v1.0_scaffold00030.75, evm_27.TU.AmTr_v1.0_scaffold00030.76, evm_27.TU.AmTr_v1.0_scaffold00030.78, evm_27.TU.AmTr_v1.0_scaffold00030.8, evm_27.TU.AmTr_v1.0_scaffold00030.81, evm_27.TU.AmTr_v1.0_scaffold00030.82, evm_27.TU.AmTr_v1.0_scaffold00030.84, evm_27.TU.AmTr_v1.0_scaffold00030.86,
evm_27.TU.AmTr_v1.0_scaffold00030.88, evm_27.TU.AmTr_v1.0_scaffold00030.9, evm_27.TU.AmTr_v1.0_scaffold00030.90, evm_27.TU.AmTr_v1.0_scaffold00030.92, evm_27.TU.AmTr_v1.0_scaffold00030.93, evm_27.TU.AmTr_v1.0_scaffold00030.94, evm_27.TU.AmTr_v1.0_scaffold00030.95, evm_27.TU.AmTr_v1.0_scaffold00030.96, evm_27.TU.AmTr_v1.0_scaffold00030.97, evm_27.TU.AmTr_v1.0_scaffold00030.98, evm_27.TU.AmTr_v1.0_scaffold00030.99, evm_27.TU.AmTr_v1.0_scaffold00031.10, evm_27.TU.AmTr_v1.0_scaffold00031.101, evm_27.TU.AmTr_v1.0_scaffold00031.103, evm_27.TU.AmTr_v1.0_scaffold00031.106, evm_27.TU.AmTr_v1.0_scaffold00031.109, evm_27.TU.AmTr_v1.0_scaffold00031.110, evm_27.TU.AmTr_v1.0_scaffold00031.112, evm_27.TU.AmTr_v1.0_scaffold00031.114, evm_27.TU.AmTr_v1.0_scaffold00031.16, evm_27.TU.AmTr_v1.0_scaffold00031.2, evm_27.TU.AmTr_v1.0_scaffold00031.22, evm_27.TU.AmTr_v1.0_scaffold00031.24, evm_27.TU.AmTr_v1.0_scaffold00031.25, evm_27.TU.AmTr_v1.0_scaffold00031.26,
evm_27.TU.AmTr_v1.0_scaffold00031.3, evm_27.TU.AmTr_v1.0_scaffold00031.31, evm_27.TU.AmTr_v1.0_scaffold00031.35, evm_27.TU.AmTr_v1.0_scaffold00031.4, evm_27.TU.AmTr_v1.0_scaffold00031.44, evm_27.TU.AmTr_v1.0_scaffold00031.50, evm_27.TU.AmTr_v1.0_scaffold00031.52, evm_27.TU.AmTr_v1.0_scaffold00031.54, evm_27.TU.AmTr_v1.0_scaffold00031.55, evm_27.TU.AmTr_v1.0_scaffold00031.56, evm_27.TU.AmTr_v1.0_scaffold00031.57, evm_27.TU.AmTr_v1.0_scaffold00031.58, evm_27.TU.AmTr_v1.0_scaffold00031.59, evm_27.TU.AmTr_v1.0_scaffold00031.60, evm_27.TU.AmTr_v1.0_scaffold00031.61, evm_27.TU.AmTr_v1.0_scaffold00031.66, evm_27.TU.AmTr_v1.0_scaffold00031.67, evm_27.TU.AmTr_v1.0_scaffold00031.68, evm_27.TU.AmTr_v1.0_scaffold00031.69, evm_27.TU.AmTr_v1.0_scaffold00031.71, evm_27.TU.AmTr_v1.0_scaffold00031.74, evm_27.TU.AmTr_v1.0_scaffold00031.82, evm_27.TU.AmTr_v1.0_scaffold00031.83, evm_27.TU.AmTr_v1.0_scaffold00031.88, evm_27.TU.AmTr_v1.0_scaffold00031.9,
evm_27.TU.AmTr_v1.0_scaffold00031.91, evm_27.TU.AmTr_v1.0_scaffold00031.94, evm_27.TU.AmTr_v1.0_scaffold00031.97, evm_27.TU.AmTr_v1.0_scaffold00031.98, evm_27.TU.AmTr_v1.0_scaffold00031.99, evm_27.TU.AmTr_v1.0_scaffold00032.10, evm_27.TU.AmTr_v1.0_scaffold00032.100, evm_27.TU.AmTr_v1.0_scaffold00032.103, evm_27.TU.AmTr_v1.0_scaffold00032.105, evm_27.TU.AmTr_v1.0_scaffold00032.106, evm_27.TU.AmTr_v1.0_scaffold00032.107, evm_27.TU.AmTr_v1.0_scaffold00032.109, evm_27.TU.AmTr_v1.0_scaffold00032.110, evm_27.TU.AmTr_v1.0_scaffold00032.114, evm_27.TU.AmTr_v1.0_scaffold00032.117, evm_27.TU.AmTr_v1.0_scaffold00032.12, evm_27.TU.AmTr_v1.0_scaffold00032.120, evm_27.TU.AmTr_v1.0_scaffold00032.123, evm_27.TU.AmTr_v1.0_scaffold00032.127, evm_27.TU.AmTr_v1.0_scaffold00032.128, evm_27.TU.AmTr_v1.0_scaffold00032.135, evm_27.TU.AmTr_v1.0_scaffold00032.136, evm_27.TU.AmTr_v1.0_scaffold00032.137, evm_27.TU.AmTr_v1.0_scaffold00032.139, evm_27.TU.AmTr_v1.0_scaffold00032.141,
evm_27.TU.AmTr_v1.0_scaffold00032.142, evm_27.TU.AmTr_v1.0_scaffold00032.15, evm_27.TU.AmTr_v1.0_scaffold00032.151, evm_27.TU.AmTr_v1.0_scaffold00032.156, evm_27.TU.AmTr_v1.0_scaffold00032.16, evm_27.TU.AmTr_v1.0_scaffold00032.164, evm_27.TU.AmTr_v1.0_scaffold00032.167, evm_27.TU.AmTr_v1.0_scaffold00032.169, evm_27.TU.AmTr_v1.0_scaffold00032.170, evm_27.TU.AmTr_v1.0_scaffold00032.171, evm_27.TU.AmTr_v1.0_scaffold00032.172, evm_27.TU.AmTr_v1.0_scaffold00032.174, evm_27.TU.AmTr_v1.0_scaffold00032.178, evm_27.TU.AmTr_v1.0_scaffold00032.179, evm_27.TU.AmTr_v1.0_scaffold00032.18, evm_27.TU.AmTr_v1.0_scaffold00032.181, evm_27.TU.AmTr_v1.0_scaffold00032.182, evm_27.TU.AmTr_v1.0_scaffold00032.183, evm_27.TU.AmTr_v1.0_scaffold00032.19, evm_27.TU.AmTr_v1.0_scaffold00032.191, evm_27.TU.AmTr_v1.0_scaffold00032.192, evm_27.TU.AmTr_v1.0_scaffold00032.193, evm_27.TU.AmTr_v1.0_scaffold00032.197, evm_27.TU.AmTr_v1.0_scaffold00032.198, evm_27.TU.AmTr_v1.0_scaffold00032.2,
evm_27.TU.AmTr_v1.0_scaffold00032.20, evm_27.TU.AmTr_v1.0_scaffold00032.200, evm_27.TU.AmTr_v1.0_scaffold00032.202, evm_27.TU.AmTr_v1.0_scaffold00032.203, evm_27.TU.AmTr_v1.0_scaffold00032.204, evm_27.TU.AmTr_v1.0_scaffold00032.207, evm_27.TU.AmTr_v1.0_scaffold00032.208, evm_27.TU.AmTr_v1.0_scaffold00032.209, evm_27.TU.AmTr_v1.0_scaffold00032.211, evm_27.TU.AmTr_v1.0_scaffold00032.215, evm_27.TU.AmTr_v1.0_scaffold00032.217, evm_27.TU.AmTr_v1.0_scaffold00032.222, evm_27.TU.AmTr_v1.0_scaffold00032.226, evm_27.TU.AmTr_v1.0_scaffold00032.229, evm_27.TU.AmTr_v1.0_scaffold00032.233, evm_27.TU.AmTr_v1.0_scaffold00032.235, evm_27.TU.AmTr_v1.0_scaffold00032.236, evm_27.TU.AmTr_v1.0_scaffold00032.242, evm_27.TU.AmTr_v1.0_scaffold00032.243, evm_27.TU.AmTr_v1.0_scaffold00032.245, evm_27.TU.AmTr_v1.0_scaffold00032.246, evm_27.TU.AmTr_v1.0_scaffold00032.247, evm_27.TU.AmTr_v1.0_scaffold00032.248, evm_27.TU.AmTr_v1.0_scaffold00032.25, evm_27.TU.AmTr_v1.0_scaffold00032.251,
evm_27.TU.AmTr_v1.0_scaffold00032.253, evm_27.TU.AmTr_v1.0_scaffold00032.254, evm_27.TU.AmTr_v1.0_scaffold00032.256, evm_27.TU.AmTr_v1.0_scaffold00032.258, evm_27.TU.AmTr_v1.0_scaffold00032.259, evm_27.TU.AmTr_v1.0_scaffold00032.26, evm_27.TU.AmTr_v1.0_scaffold00032.260, evm_27.TU.AmTr_v1.0_scaffold00032.261, evm_27.TU.AmTr_v1.0_scaffold00032.262, evm_27.TU.AmTr_v1.0_scaffold00032.264, evm_27.TU.AmTr_v1.0_scaffold00032.266, evm_27.TU.AmTr_v1.0_scaffold00032.269, evm_27.TU.AmTr_v1.0_scaffold00032.27, evm_27.TU.AmTr_v1.0_scaffold00032.270, evm_27.TU.AmTr_v1.0_scaffold00032.273, evm_27.TU.AmTr_v1.0_scaffold00032.274, evm_27.TU.AmTr_v1.0_scaffold00032.276, evm_27.TU.AmTr_v1.0_scaffold00032.277, evm_27.TU.AmTr_v1.0_scaffold00032.279, evm_27.TU.AmTr_v1.0_scaffold00032.28, evm_27.TU.AmTr_v1.0_scaffold00032.280, evm_27.TU.AmTr_v1.0_scaffold00032.281, evm_27.TU.AmTr_v1.0_scaffold00032.283, evm_27.TU.AmTr_v1.0_scaffold00032.284, evm_27.TU.AmTr_v1.0_scaffold00032.286,
evm_27.TU.AmTr_v1.0_scaffold00032.287, evm_27.TU.AmTr_v1.0_scaffold00032.29, evm_27.TU.AmTr_v1.0_scaffold00032.33, evm_27.TU.AmTr_v1.0_scaffold00032.34, evm_27.TU.AmTr_v1.0_scaffold00032.35, evm_27.TU.AmTr_v1.0_scaffold00032.36, evm_27.TU.AmTr_v1.0_scaffold00032.37, evm_27.TU.AmTr_v1.0_scaffold00032.4, evm_27.TU.AmTr_v1.0_scaffold00032.43, evm_27.TU.AmTr_v1.0_scaffold00032.44, evm_27.TU.AmTr_v1.0_scaffold00032.45, evm_27.TU.AmTr_v1.0_scaffold00032.46, evm_27.TU.AmTr_v1.0_scaffold00032.47, evm_27.TU.AmTr_v1.0_scaffold00032.48, evm_27.TU.AmTr_v1.0_scaffold00032.49, evm_27.TU.AmTr_v1.0_scaffold00032.51, evm_27.TU.AmTr_v1.0_scaffold00032.55, evm_27.TU.AmTr_v1.0_scaffold00032.57, evm_27.TU.AmTr_v1.0_scaffold00032.58, evm_27.TU.AmTr_v1.0_scaffold00032.59, evm_27.TU.AmTr_v1.0_scaffold00032.60, evm_27.TU.AmTr_v1.0_scaffold00032.62, evm_27.TU.AmTr_v1.0_scaffold00032.64, evm_27.TU.AmTr_v1.0_scaffold00032.65, evm_27.TU.AmTr_v1.0_scaffold00032.66,
evm_27.TU.AmTr_v1.0_scaffold00032.67, evm_27.TU.AmTr_v1.0_scaffold00032.69, evm_27.TU.AmTr_v1.0_scaffold00032.7, evm_27.TU.AmTr_v1.0_scaffold00032.70, evm_27.TU.AmTr_v1.0_scaffold00032.74, evm_27.TU.AmTr_v1.0_scaffold00032.75, evm_27.TU.AmTr_v1.0_scaffold00032.76, evm_27.TU.AmTr_v1.0_scaffold00032.77, evm_27.TU.AmTr_v1.0_scaffold00032.81, evm_27.TU.AmTr_v1.0_scaffold00032.84, evm_27.TU.AmTr_v1.0_scaffold00032.85, evm_27.TU.AmTr_v1.0_scaffold00032.9, evm_27.TU.AmTr_v1.0_scaffold00032.91, evm_27.TU.AmTr_v1.0_scaffold00032.92, evm_27.TU.AmTr_v1.0_scaffold00032.95, evm_27.TU.AmTr_v1.0_scaffold00032.98, evm_27.TU.AmTr_v1.0_scaffold00032.99, evm_27.TU.AmTr_v1.0_scaffold00033.10, evm_27.TU.AmTr_v1.0_scaffold00033.104, evm_27.TU.AmTr_v1.0_scaffold00033.11, evm_27.TU.AmTr_v1.0_scaffold00033.111, evm_27.TU.AmTr_v1.0_scaffold00033.112, evm_27.TU.AmTr_v1.0_scaffold00033.113, evm_27.TU.AmTr_v1.0_scaffold00033.116, evm_27.TU.AmTr_v1.0_scaffold00033.118,
evm_27.TU.AmTr_v1.0_scaffold00033.119, evm_27.TU.AmTr_v1.0_scaffold00033.12, evm_27.TU.AmTr_v1.0_scaffold00033.124, evm_27.TU.AmTr_v1.0_scaffold00033.127, evm_27.TU.AmTr_v1.0_scaffold00033.128, evm_27.TU.AmTr_v1.0_scaffold00033.129, evm_27.TU.AmTr_v1.0_scaffold00033.13, evm_27.TU.AmTr_v1.0_scaffold00033.132, evm_27.TU.AmTr_v1.0_scaffold00033.139, evm_27.TU.AmTr_v1.0_scaffold00033.14, evm_27.TU.AmTr_v1.0_scaffold00033.147, evm_27.TU.AmTr_v1.0_scaffold00033.148, evm_27.TU.AmTr_v1.0_scaffold00033.149, evm_27.TU.AmTr_v1.0_scaffold00033.15, evm_27.TU.AmTr_v1.0_scaffold00033.153, evm_27.TU.AmTr_v1.0_scaffold00033.155, evm_27.TU.AmTr_v1.0_scaffold00033.157, evm_27.TU.AmTr_v1.0_scaffold00033.159, evm_27.TU.AmTr_v1.0_scaffold00033.161, evm_27.TU.AmTr_v1.0_scaffold00033.162, evm_27.TU.AmTr_v1.0_scaffold00033.164, evm_27.TU.AmTr_v1.0_scaffold00033.166, evm_27.TU.AmTr_v1.0_scaffold00033.167, evm_27.TU.AmTr_v1.0_scaffold00033.17, evm_27.TU.AmTr_v1.0_scaffold00033.170,
evm_27.TU.AmTr_v1.0_scaffold00033.171, evm_27.TU.AmTr_v1.0_scaffold00033.172, evm_27.TU.AmTr_v1.0_scaffold00033.173, evm_27.TU.AmTr_v1.0_scaffold00033.174, evm_27.TU.AmTr_v1.0_scaffold00033.175, evm_27.TU.AmTr_v1.0_scaffold00033.178, evm_27.TU.AmTr_v1.0_scaffold00033.179, evm_27.TU.AmTr_v1.0_scaffold00033.180, evm_27.TU.AmTr_v1.0_scaffold00033.183, evm_27.TU.AmTr_v1.0_scaffold00033.185, evm_27.TU.AmTr_v1.0_scaffold00033.186, evm_27.TU.AmTr_v1.0_scaffold00033.188, evm_27.TU.AmTr_v1.0_scaffold00033.190, evm_27.TU.AmTr_v1.0_scaffold00033.196, evm_27.TU.AmTr_v1.0_scaffold00033.197, evm_27.TU.AmTr_v1.0_scaffold00033.198, evm_27.TU.AmTr_v1.0_scaffold00033.199, evm_27.TU.AmTr_v1.0_scaffold00033.20, evm_27.TU.AmTr_v1.0_scaffold00033.200, evm_27.TU.AmTr_v1.0_scaffold00033.201, evm_27.TU.AmTr_v1.0_scaffold00033.202, evm_27.TU.AmTr_v1.0_scaffold00033.208, evm_27.TU.AmTr_v1.0_scaffold00033.212, evm_27.TU.AmTr_v1.0_scaffold00033.216, evm_27.TU.AmTr_v1.0_scaffold00033.217,
evm_27.TU.AmTr_v1.0_scaffold00033.219, evm_27.TU.AmTr_v1.0_scaffold00033.22, evm_27.TU.AmTr_v1.0_scaffold00033.220, evm_27.TU.AmTr_v1.0_scaffold00033.222, evm_27.TU.AmTr_v1.0_scaffold00033.223, evm_27.TU.AmTr_v1.0_scaffold00033.225, evm_27.TU.AmTr_v1.0_scaffold00033.226, evm_27.TU.AmTr_v1.0_scaffold00033.233, evm_27.TU.AmTr_v1.0_scaffold00033.240, evm_27.TU.AmTr_v1.0_scaffold00033.241, evm_27.TU.AmTr_v1.0_scaffold00033.242, evm_27.TU.AmTr_v1.0_scaffold00033.244, evm_27.TU.AmTr_v1.0_scaffold00033.248, evm_27.TU.AmTr_v1.0_scaffold00033.250, evm_27.TU.AmTr_v1.0_scaffold00033.252, evm_27.TU.AmTr_v1.0_scaffold00033.253, evm_27.TU.AmTr_v1.0_scaffold00033.255, evm_27.TU.AmTr_v1.0_scaffold00033.259, evm_27.TU.AmTr_v1.0_scaffold00033.260, evm_27.TU.AmTr_v1.0_scaffold00033.261, evm_27.TU.AmTr_v1.0_scaffold00033.266, evm_27.TU.AmTr_v1.0_scaffold00033.267, evm_27.TU.AmTr_v1.0_scaffold00033.268, evm_27.TU.AmTr_v1.0_scaffold00033.27, evm_27.TU.AmTr_v1.0_scaffold00033.28,
evm_27.TU.AmTr_v1.0_scaffold00033.29, evm_27.TU.AmTr_v1.0_scaffold00033.30, evm_27.TU.AmTr_v1.0_scaffold00033.31, evm_27.TU.AmTr_v1.0_scaffold00033.33, evm_27.TU.AmTr_v1.0_scaffold00033.34, evm_27.TU.AmTr_v1.0_scaffold00033.35, evm_27.TU.AmTr_v1.0_scaffold00033.37, evm_27.TU.AmTr_v1.0_scaffold00033.38, evm_27.TU.AmTr_v1.0_scaffold00033.39, evm_27.TU.AmTr_v1.0_scaffold00033.40, evm_27.TU.AmTr_v1.0_scaffold00033.41, evm_27.TU.AmTr_v1.0_scaffold00033.42, evm_27.TU.AmTr_v1.0_scaffold00033.43, evm_27.TU.AmTr_v1.0_scaffold00033.44, evm_27.TU.AmTr_v1.0_scaffold00033.45, evm_27.TU.AmTr_v1.0_scaffold00033.46, evm_27.TU.AmTr_v1.0_scaffold00033.47, evm_27.TU.AmTr_v1.0_scaffold00033.48, evm_27.TU.AmTr_v1.0_scaffold00033.51, evm_27.TU.AmTr_v1.0_scaffold00033.53, evm_27.TU.AmTr_v1.0_scaffold00033.55, evm_27.TU.AmTr_v1.0_scaffold00033.58, evm_27.TU.AmTr_v1.0_scaffold00033.62, evm_27.TU.AmTr_v1.0_scaffold00033.63, evm_27.TU.AmTr_v1.0_scaffold00033.67,
evm_27.TU.AmTr_v1.0_scaffold00033.72, evm_27.TU.AmTr_v1.0_scaffold00033.74, evm_27.TU.AmTr_v1.0_scaffold00033.75, evm_27.TU.AmTr_v1.0_scaffold00033.79, evm_27.TU.AmTr_v1.0_scaffold00033.80, evm_27.TU.AmTr_v1.0_scaffold00033.85, evm_27.TU.AmTr_v1.0_scaffold00033.87, evm_27.TU.AmTr_v1.0_scaffold00033.88, evm_27.TU.AmTr_v1.0_scaffold00033.92, evm_27.TU.AmTr_v1.0_scaffold00033.94, evm_27.TU.AmTr_v1.0_scaffold00033.95, evm_27.TU.AmTr_v1.0_scaffold00033.98, evm_27.TU.AmTr_v1.0_scaffold00033.99, evm_27.TU.AmTr_v1.0_scaffold00034.100, evm_27.TU.AmTr_v1.0_scaffold00034.102, evm_27.TU.AmTr_v1.0_scaffold00034.103, evm_27.TU.AmTr_v1.0_scaffold00034.104, evm_27.TU.AmTr_v1.0_scaffold00034.106, evm_27.TU.AmTr_v1.0_scaffold00034.11, evm_27.TU.AmTr_v1.0_scaffold00034.110, evm_27.TU.AmTr_v1.0_scaffold00034.111, evm_27.TU.AmTr_v1.0_scaffold00034.117, evm_27.TU.AmTr_v1.0_scaffold00034.119, evm_27.TU.AmTr_v1.0_scaffold00034.120, evm_27.TU.AmTr_v1.0_scaffold00034.121
